Organism: Chenopodium quinoa
Source: MapMan bin assignment (MapMan store resource 546)

Genes assigned to this bin (2):
- aur62018305-ra
- aur62030576-ra

MapMan bin: RNA processing > organelle machinery > pre-RNA splicing > plastidial RNA splicing > splicing factor (PDM3)
Identifier: 16.6.1.1.21
Parent bin: RNA processing > organelle machinery > pre-RNA splicing > plastidial RNA splicing
